# SVEP1
Organism: Ovis aries

Receptors in cell-cell communication lists:
1. ITGA4: listed by ConnectomeDB2025; inferred from the human pair; PMID 35802072
2. ITGA9: listed by ConnectomeDB2025; inferred from the human pair; PMID 35802072
3. ITGB1 (Integrin beta-1): listed by ConnectomeDB2025; inferred from the human pair; PMID 35802072
4. PEAR1: listed by ConnectomeDB2025; inferred from the human pair; PMID 36792666
5. TEK: listed by ConnectomeDB2025; inferred from the human pair; PMID 37097004
6. TIE1: listed by ConnectomeDB2025; inferred from the human pair; PMID 37097004, 37338522